XMP biosynthesis via de novo pathway in Rathayibacter tanaceti

Class: Purine metabolism. Proteins placed by automatic annotation (unreviewed entries).

Sub-pathway: XMP from IMP
Step 1 of 1: IMP dehydrogenase (EC 1.1.1.205). Genes: guaB_2 (ACH61_02436, A0A166HEJ2)
  IMP + NAD(+) + H2O = XMP + NADH + H(+) [RHEA:11708]
